Pentose and glucuronate interconversion in Dyadobacter psychrophilus

Class: Carbohydrate metabolism. Proteins placed by automatic annotation (unreviewed entries).

Member: mannonate dehydratase (EC 4.2.1.8). Genes: uxuA (SAMN05660293_04576, A0A1T5GYC3), uxuA (SAMN05660293_04826, A0A1T5H3R5)
  D-mannonate = 2-dehydro-3-deoxy-D-gluconate + H2O [RHEA:20097]
Member: glucuronate isomerase (EC 5.3.1.12). Genes: uxaC (SAMN05660293_04825, A0A1T5H3V7)
  aldehydo-D-galacturonate = keto-D-tagaturonate [RHEA:27702]
  D-glucuronate = D-fructuronate [RHEA:13049]
